Two-component system - Aeromonas caviae
KEGG pathway acav02020
Organism: Aeromonas caviae (Prokaryotes > Bacteria > other Gammaproteobacteria > Aeromonas)
Genes are placed on KEGG's reference pathway by orthology. The organism may not use every step.
Class: Environmental Information Processing > Signal transduction

Two-component signal transduction systems enable bacteria to sense, respond, and adapt to changes in their environment or in their intracellular state. Each two-component system consists of a sensor protein-histidine kinase (HK) and a response regulator (RR). In the prototypical two-component pathway, the sensor HK phosphorylates its own conserved His residue in response to a signal(s) in the environment. Subsequently, the phosphoryl group of HK is transferred onto a specific Asp residue on the RR. The activated RR can then effect changes in cellular physiology, often by regulating gene expression. Two-component pathways thus often enable cells to sense and respond to stimuli by inducing changes in transcription.

[Interactions and regulation (reference wiring, genes placed by orthology)]
phoB induces expression of VI35_13415 [ALP]/VI35_13420 [ALP].
Nitrate/Nitrite is linked to VI35_06800 [narQ] (relation type not given).
VI35_06800 [narQ] activates VI35_06795 [narP] by phosphorylation.
Potassium cation is linked to VI35_19905 [envZ] (relation type not given).
VI35_19905 [envZ] activates VI35_19910 [ompR] by phosphorylation.
VI35_20465 [cpxA] activates VI35_20460 [cpxR] by phosphorylation.
D-Glucose is linked to VI35_14665 [rcsF] (relation type not given).
csrA induces expression of VI35_03325 [barA].
VI35_03325 [barA] activates VI35_13330 [uvrY] by phosphorylation.
VI35_00295 [evgS]/VI35_14845 [evgS]/VI35_11090 [evgS] activates VI35_00290 [evgA] by phosphorylation.
L-Noradrenaline/L-Adrenaline activates VI35_05225 [qseC].
VI35_05225 [qseC] activates VI35_05230 [qseB] by phosphorylation.
VI35_05230 [qseB] induces expression of VI35_07405 [fliC] group (VI35_07405 [fliC], VI35_07410 [fliC], VI35_02140 [fliC], VI35_02145 [fliC]), VI35_02175 [fliA]/VI35_05965 [fliA] and motA group (motA, motC, VI35_04815 [motA], VI35_12175 [motA]).
Ubiquinone/Menaquinone/2-Demethylmenaquinone inhibits VI35_16675 [arcB].
VI35_16675 [arcB] activates VI35_14640 [arcA] by phosphorylation.
VI35_00065 [kdpE] induces expression of VI35_00085 [kdpA], kdpB and VI35_00075 [kdpC].
VI35_15555 [glnD] activates VI35_17805 [glnB].
VI35_17805 [glnB] activates VI35_20065 [glnL].
Nitrogen is linked to VI35_20065 [glnL] (relation type not given).
VI35_01830 [rpoN] induces expression of VI35_02330 [pilA].
L-Noradrenaline/L-Adrenaline is linked to VI35_05225 [qseC] (relation type not given).
VI35_05225 [qseC] indirectly activates VI35_01165 [glrK].
VI35_01165 [glrK] activates the complex of VI35_01175 [glrR] + VI35_01830 [rpoN] by phosphorylation.
The complex of VI35_05980 [cheA] + VI35_17450 [aer] group (VI35_17450 [aer], VI35_05800 [aer], VI35_12720 [aer], VI35_03545 [aer], VI35_02385 [mcp], VI35_00995 [mcp], VI35_01060 [mcp], VI35_01630 [mcp], VI35_01690 [mcp], VI35_03165 [mcp], VI35_04290 [mcp], VI35_05300 [mcp], VI35_09235 [mcp], VI35_06265 [mcp], VI35_06910 [mcp], VI35_07510 [mcp], VI35_07565 [mcp], VI35_08070 [mcp], VI35_08640 [mcp], VI35_10720 [mcp], VI35_11735 [mcp], VI35_15685 [mcp], VI35_16650 [mcp], VI35_17245 [mcp], VI35_17570 [mcp], VI35_19325 [mcp]) + VI35_06005 [cheW]/VI35_06010 [cheW] activates VI35_05970 [cheY], VI35_05985 [cheB] and VI35_16315 [cheV]/VI35_04070 [cheV]/VI35_13665 [cheV] by phosphorylation.
VI35_05985 [cheB] inhibits VI35_17450 [aer] group by demethylation.
VI35_13660 [cheR] activates VI35_17450 [aer] group by methylation.
Tetrathionate is linked to VI35_16195 [ttrS] (relation type not given).
VI35_16195 [ttrS] activates VI35_16200 [ttrR] by phosphorylation.
VI35_16200 [ttrR] induces expression of VI35_16180 [ttrA] and VI35_16185 [ttrC].
VI35_13570 [flrA] induces expression of VI35_13565 [flrB].
VI35_13565 [flrB] activates VI35_02020 [flrC] by phosphorylation.
VI35_01830 [rpoN] induces expression of VI35_13565 [flrB].
flgM inhibits VI35_02175 [fliA]/VI35_05965 [fliA].

[Genes]
phoB (VI35_15210): phosphate regulon transcriptional regulatory protein PhoB [K07657]
VI35_13415: alkaline phosphatase [K01077; EC 3.1.3.1]
VI35_13420: alkaline phosphatase [K01077; EC 3.1.3.1]
VI35_15200: phosphate-binding protein [K02040]
VI35_13900: DNA-binding response regulator [K07660]
VI35_19905: two-component system sensor histidine kinase EnvZ [K07638; EC 2.7.13.3]
VI35_19910: two-component system response regulator OmpR [K07659]
VI35_20465: histidine kinase [K07640; EC 2.7.13.3]
VI35_20460: DNA-binding response regulator [K07662]
VI35_21085: two-component system response regulator CreB [K07663]
VI35_14235: secretion protein HlyD [K07810]
VI35_14225: efflux RND transporter periplasmic adaptor subunit [K07798]
VI35_14230: CusA/CzcA family heavy metal efflux RND transporter [K07787]
VI35_05225: two-component sensor histidine kinase [K07645; EC 2.7.13.3]
VI35_05230: DNA-binding response regulator [K07666]
VI35_07405: flagellin [K02406]
VI35_07410: flagellin [K02406]
VI35_02140: Lateral flagellin [K02406]
VI35_02145: Lateral flagellin [K02406]
VI35_02175: FliA/WhiG family RNA polymerase sigma factor [K02405]
VI35_05965: RNA polymerase sigma factor FliA [K02405]
motA (VI35_02180): flagellar motor stator protein MotA [K02556]
VI35_04815: flagellar motor protein PomA [K02556]
motC (VI35_05990): flagellar motor protein [K02556]
VI35_12175: chemotaxis protein MotA [K02556]
VI35_00065: DNA-binding response regulator [K07667]
VI35_00085: potassium-transporting ATPase subunit KdpA [K01546]
kdpB (VI35_00080): K(+)-transporting ATPase subunit B [K01547; EC 7.2.2.6]
VI35_00075: potassium-transporting ATPase subunit C [K01548]
VI35_01230: cytochrome C [K03532]
VI35_04720: molecular chaperone TorD [K03533]
VI35_16675: aerobic respiration two-component sensor histidine kinase ArcB [K07648; EC 2.7.13.3]
VI35_14640: two-component system response regulator ArcA [K07773]
VI35_11710: tripartite tricarboxylate transporter TctB family protein [K07794]
VI35_11705: tripartite tricarboxylate transporter substrate-binding protein [K07795]
VI35_02605: cytochrome B [K02259; EC 1.17.99.9]
VI35_00005: chromosomal replication initiator protein DnaA [K02313]
VI35_06335: anaerobic C4-dicarboxylate transporter [K07792]
VI35_14515: NAD-dependent malic enzyme [K00027; EC 1.1.1.38]
VI35_15060: NAD-dependent malic enzyme [K00027; EC 1.1.1.38]
VI35_06800: nitrate/nitrite two-component system sensor histidine kinase NarQ [K07674; EC 2.7.13.3]
VI35_06795: two-component system response regulator NarL [K07685]
VI35_05295: fumarate reductase (quinol) flavoprotein subunit [K00244; EC 1.3.5.1]
VI35_05290: succinate dehydrogenase/fumarate reductase iron-sulfur subunit [K00245; EC 1.3.5.1]
VI35_05285: fumarate reductase subunit C [K00246]
VI35_05280: fumarate reductase subunit D [K00247]
VI35_14665: exopolysaccharide biosynthesis protein [K06080]
VI35_03325: two-component sensor histidine kinase BarA [K07678; EC 2.7.13.3]
VI35_13330: two-component system response regulator UvrY [K07689]
csrA (VI35_18455): carbon storage regulator [K03563]
VI35_00295: histidine kinase [K07679; EC 2.7.13.3]
VI35_14845: virulence sensor protein BvgS [K07679; EC 2.7.13.3]
VI35_11090: histidine kinase [K07679; EC 2.7.13.3]
VI35_00290: DNA-binding response regulator [K07690]
VI35_15555: bifunctional uridylyltransferase/uridylyl-removing protein GlnD [K00990; EC 2.7.7.59]
VI35_17805: nitrogen regulatory protein P-II [K04751]
VI35_20065: nitrogen regulation protein NR(II) [K07708; EC 2.7.13.3]
VI35_00755: glutamine synthetase [K01915; EC 6.3.1.2]
glnA (VI35_20055): glutamate--ammonia ligase [K01915; EC 6.3.1.2]
VI35_10370: acetyl-CoA C-acyltransferase [K00626; EC 2.3.1.9]
VI35_05605: dicarboxylate/amino acid:cation symporter [K11103]
VI35_01830: RNA polymerase sigma-54 factor [K03092]
VI35_02330: pilus assembly protein TapA [K02650]
VI35_01165: sensor histidine kinase [K07711; EC 2.7.13.3]
VI35_01175: two-component system response regulator GlrR [K07715]
VI35_08515: hydrogenase 2 small subunit [K06282; EC 1.12.99.6]
VI35_13660: chemotaxis protein CheR [K00575; EC 2.1.1.80]
VI35_02385: methyl-accepting chemotaxis protein [K03406]
VI35_00995: methyl-accepting chemotaxis protein [K03406]
VI35_01060: methyl-accepting chemotaxis protein [K03406]
VI35_01630: methyl-accepting chemotaxis protein [K03406]
VI35_01690: methyl-accepting chemotaxis protein [K03406]
VI35_03165: methyl-accepting chemotaxis protein [K03406]
VI35_04290: methyl-accepting chemotaxis protein [K03406]
VI35_05300: methyl-accepting chemotaxis protein [K03406]
VI35_09235: methyl-accepting chemotaxis protein [K03406]
VI35_06265: methyl-accepting chemotaxis protein [K03406]
VI35_06910: methyl-accepting chemotaxis protein [K03406]
VI35_07510: methyl-accepting chemotaxis protein [K03406]
VI35_07565: methyl-accepting chemotaxis protein [K03406]
VI35_08070: methyl-accepting chemotaxis protein [K03406]
VI35_08640: methyl-accepting chemotaxis protein [K03406]
VI35_10720: methyl-accepting chemotaxis protein [K03406]
VI35_11735: methyl-accepting chemotaxis protein [K03406]
VI35_15685: methyl-accepting chemotaxis protein [K03406]
VI35_16650: methyl-accepting chemotaxis protein [K03406]
VI35_17245: methyl-accepting chemotaxis protein [K03406]
VI35_17570: methyl-accepting chemotaxis protein [K03406]
VI35_19325: chemotaxis protein [K03406]
VI35_17450: chemotaxis protein [K03776]
VI35_05800: aerotaxis receptor Aer [K03776]
VI35_12720: aerotaxis receptor Aer [K03776]
VI35_03545: chemotaxis protein [K03776]
VI35_06005: chemotaxis protein CheW [K03408]
VI35_06010: chemotaxis protein CheW [K03408]
VI35_05980: chemotaxis protein CheA [K03407; EC 2.7.13.3]
VI35_05970: chemotaxis protein CheY [K03413]
VI35_05985: chemotaxis response regulator protein-glutamate methylesterase [K03412; EC 3.1.1.61, 3.5.1.44]
VI35_16315: chemotaxis protein CheV [K03415]
VI35_04070: chemotaxis protein CheV [K03415]
VI35_13665: chemotaxis protein CheV [K03415]
VI35_03610: TetR/AcrR family transcriptional regulator [K10913]
VI35_16195: sensor histidine kinase [K13040; EC 2.7.13.3]
VI35_16200: DNA-binding response regulator [K13041]
VI35_16180: tetrathionate reductase subunit TtrA [K08357]
VI35_16185: polysulfide reductase [K08359]
VI35_13570: sigma-54-dependent Fis family transcriptional regulator [K10941]
VI35_13565: PAS domain-containing sensor histidine kinase [K10942; EC 2.7.13.3]
VI35_02020: sigma-54-dependent Fis family transcriptional regulator [K10943]
VI35_16355: cAMP-activated global transcriptional regulator CRP [K10914]
VI35_04120: glutaminase [K01425; EC 3.5.1.2]
petA (VI35_01930): ubiquinol-cytochrome c reductase iron-sulfur subunit [K00411; EC 7.1.1.8]
VI35_01935: cytochrome b [K00412]
ccoN (VI35_10965): cytochrome-c oxidase, cbb3-type subunit I [K00404; EC 7.1.1.9]
VI35_10975: CcoQ/FixQ family Cbb3-type cytochrome c oxidase assembly chaperone [K00407]
ccoP (VI35_10980): cytochrome-c oxidase, cbb3-type subunit III [K00406]
VI35_07070: cytochrome d terminal oxidase subunit 1 [K00425; EC 7.1.1.7]
VI35_17370: cytochrome d terminal oxidase subunit 1 [K00425; EC 7.1.1.7]
cydB (VI35_07075): cytochrome d ubiquinol oxidase subunit II [K00426; EC 7.1.1.7]
cydB (VI35_17365): cytochrome d ubiquinol oxidase subunit II [K00426; EC 7.1.1.7]
VI35_07080: cytochrome bd oxidase small subunit, CydX/CbdX family [K00424; EC 7.1.1.7]
VI35_17360: cytochrome bd-I oxidase subunit CydX [K00424; EC 7.1.1.7]
VI35_18735: outer membrane channel protein TolC [K12340]
VI35_04155: hypothetical protein [K01991]
VI35_06780: hybrid sensor histidine kinase/response regulator [K20974; EC 2.7.13.3]
flgM (VI35_02060): flagellar biosynthesis anti-sigma factor FlgM [K02398]
flgM (VI35_13675): flagellar biosynthesis anti-sigma factor FlgM [K02398]

[Compounds on the reference map, across all species]
Oxygen; Orthophosphate; L-Glutamate; D-Glucose; Manganese; Oxaloacetate; Zinc cation; Succinate; L-Aspartate; L-Glutamine; Copper; Nitrite; D-Glucose 6-phosphate; Fumarate; (S)-Malate; Citrate; Acetoacetate; CO; Potassium cation; Nitrate; Hydrogen; Nickel; Magnesium cation; Ubiquinone; Nitric oxide; L-Noradrenaline; Nitrogen; L-Adrenaline; Menaquinone; L-Fucose; Trimethylamine N-oxide; Bacitracin; Tetrathionate; (3R)-3-Hydroxydodecanoyl-[acyl-carrier protein]; 2-Demethylmenaquinone; Fe-enterobactin; Vancomycin; Lead; Polymyxin B; N-(3-(S)-Hydroxybutyryl)homoserine lactone; 3-Hydroxy-palmitic acid methyl ester; Ramoplanin A2; Colistin sulfate; Fe3+; AI-2; 3',5'-Cyclic diGMP; CAI-1; 12-Methyltetradecanoic acid; cis-11-Methyl-2-dodecenoic acid; AIP-1; CSP; AIP-2; AIP-3; AIP-4; AgrD1 peptide

[Related pathways]
Oxidative phosphorylation; Peptidoglycan biosynthesis; Nitrogen metabolism; Bacterial chemotaxis; Flagellar assembly; Bacterial secretion system
